Reactions with no subsystem in Yarrowia lipolytica CLIB122 (part 1 of 9)
Subsystem of eciYali_batch (ecModels, model), a genome-scale metabolic model of Yarrowia lipolytica CLIB122. It holds 1820 reactions and 781 genes.

- UDP-D-glucose [cytoplasm] → (1-6)-beta-D-glucan [cell envelope] + H+ [cytoplasm] + UDP [cytoplasm]. 1,6-beta-glucan synthase, encoded by YALI0C14190g. Reaction included due to orthology and bidirectional BLAST with S. cerevisiae gene, added by getModelFromHomology
- 4-amino-4-deoxychorismate → 4-aminobenzoate + H+ + pyruvate in the cytoplasm. 4-aminobenzoate synthase (EC 4.1.3.38), encoded by YALI0D16269g. Reaction included due to orthology with S. cerevisiae gene, added by getModelFromHomology
- 4-aminobenzoate [cytoplasm] → 4-aminobenzoate [extracellular]. 4-aminobenzoate transport, no gene assigned. Modeling reaction required for intercellular transport, gene unknown
- 4-aminobenzoate [extracellular] → 4-aminobenzoate [cytoplasm]. 4-aminobenzoate transport (reversible), no gene assigned. Modeling reaction required for intercellular transport, gene unknown
- 4-aminobenzoate [cytoplasm] → 4-aminobenzoate [mitochondrion]. 4-aminobenzoate transport, no gene assigned. Modeling reaction required for intercellular transport, gene unknown
- 4-aminobenzoate [mitochondrion] → 4-aminobenzoate [cytoplasm]. 4-aminobenzoate transport (reversible), no gene assigned. Modeling reaction required for intercellular transport, gene unknown
- H+ [cytoplasm] + pyruvate [cytoplasm] → H+ [mitochondrion] + pyruvate [mitochondrion]. pyruvate transport, encoded by YALI0F00264g and YALI0C03223g. Reaction included due to orthology with S. cerevisiae gene, added by getModelFromHomology
- H+ [cytoplasm] + pyruvate [cytoplasm] → H+ [extracellular] + pyruvate [extracellular]. pyruvate transport (reversible), encoded by YALI0C15488g or YALI0C21406g or YALI0D20108g or YALI0D24607g or YALI0E32901g. Reaction included due to orthology with S. cerevisiae gene, added by getModelFromHomology
- H+ [extracellular] + pyruvate [extracellular] → H+ [cytoplasm] + pyruvate [cytoplasm]. pyruvate transport, encoded by YALI0C15488g or YALI0C21406g or YALI0D20108g or YALI0D24607g or YALI0E32901g. Reaction included due to orthology with S. cerevisiae gene, added by getModelFromHomology
- ethyl acetate + H2O → acetate + ethanol + H+ in the cytoplasm. ethyl acetate-hydrolyzing esterase (EC 3.1.-.-), encoded by YALI0B07227g. Reaction included due to orthology with S. cerevisiae gene, added by getModelFromHomology
- acetate [cytoplasm] → acetate [extracellular]. acetate transport, encoded by YALI0C23298g or YALI0C23617g or YALI0E12837g or YALI0E27291g or YALI0F13145g or YALI0F16225g. Reaction included due to bidirectional BLAST with S. cerevisiae gene, added by getModelFromHomology
- acetate [extracellular] → acetate [cytoplasm]. acetate transport (reversible), encoded by YALI0C23298g or YALI0C23617g or YALI0E12837g or YALI0E27291g or YALI0F13145g or YALI0F16225g. Reaction included due to bidirectional BLAST with S. cerevisiae gene, added by getModelFromHomology
- acetate [cytoplasm] → acetate [nucleus]. acetate transport, no gene assigned. Modeling reaction required for intercellular transport, gene unknown
- acetate [nucleus] → acetate [cytoplasm]. acetate transport (reversible), no gene assigned. Modeling reaction required for intercellular transport, gene unknown
- ethanol [cytoplasm] → ethanol [extracellular]. ethanol transport, no gene assigned. Modeling reaction required for intercellular transport, gene unknown
- ethanol [extracellular] → ethanol [cytoplasm]. ethanol transport (reversible), no gene assigned. Modeling reaction required for intercellular transport, gene unknown
- ethanol [cytoplasm] → ethanol [mitochondrion]. ethanol transport, mitochondrial, no gene assigned. Modeling reaction required for intercellular transport, gene unknown
- ethanol [mitochondrion] → ethanol [cytoplasm]. ethanol transport, mitochondrial (reversible), no gene assigned. Modeling reaction required for intercellular transport, gene unknown
- H2O + isoamyl acetate → acetate + H+ + isoamylol in the cytoplasm. isoamyl acetate-hydrolyzing esterase (EC 3.1.-.-), encoded by YALI0B07227g. Reaction included due to orthology with S. cerevisiae gene, added by getModelFromHomology
- isoamylol [cytoplasm] → isoamylol [extracellular]. isoamyl alcohol transport, no gene assigned. Modeling reaction required for intercellular transport, gene unknown
- isoamylol [extracellular] → isoamylol [cytoplasm]. isoamyl alcohol transport (reversible), no gene assigned. Modeling reaction required for intercellular transport, gene unknown
- isoamylol [cytoplasm] → isoamylol [mitochondrion]. isoamyl alcohol transport, no gene assigned. Modeling reaction required for intercellular transport, gene unknown
- isoamylol [mitochondrion] → isoamylol [cytoplasm]. isoamyl alcohol transport (reversible), no gene assigned. Modeling reaction required for intercellular transport, gene unknown
- H2O + isobutyl acetate → acetate + H+ + isobutanol in the cytoplasm. isobutyl acetate-hydrolyzing esterase (EC 3.1.-.-), encoded by YALI0B07227g. Reaction included due to orthology with S. cerevisiae gene, added by getModelFromHomology
- isobutanol [cytoplasm] → isobutanol [extracellular]. isobutyl alcohol transport, no gene assigned. Modeling reaction required for intercellular transport, gene unknown
- isobutanol [extracellular] → isobutanol [cytoplasm]. isobutyl alcohol transport (reversible), no gene assigned. Modeling reaction required for intercellular transport, gene unknown
- isobutanol [cytoplasm] → isobutanol [mitochondrion]. isobutyl alcohol transport, no gene assigned. Modeling reaction required for intercellular transport, gene unknown
- isobutanol [mitochondrion] → isobutanol [cytoplasm]. isobutyl alcohol transport (reversible), no gene assigned. Modeling reaction required for intercellular transport, gene unknown
- ATP [cytoplasm] + H2O [cytoplasm] + taurocholic acid [cytoplasm] → ADP [cytoplasm] + H+ [cytoplasm] + phosphate [cytoplasm] + taurocholic acid [vacuole]. taurcholate via ABC system, encoded by YALI0E14234g. Reaction included due to bidirectional BLAST with S. cerevisiae gene, added by getModelFromHomology
- gamma-aminobutyrate [extracellular] + H+ [extracellular] → gamma-aminobutyrate [cytoplasm] + H+ [cytoplasm]. 4-aminobutyrate transport, encoded by YALI0A03135g or YALI0A07579g or YALI0A19558g or YALI0B09537g or YALI0D00495g or YALI0D15422g or YALI0D17688g or YALI0E07205g or YALI0F01078g. Reaction included due to orthology and bidirectional BLAST with S. cerevisiae gene, added by getModelFromHomology
- gamma-aminobutyrate [cytoplasm] → gamma-aminobutyrate [mitochondrion]. 4-aminobutyrate transport, no gene assigned. Modeling reaction required for intercellular transport, gene unknown
- gamma-aminobutyrate [mitochondrion] → gamma-aminobutyrate [cytoplasm]. 4-aminobutyrate transport (reversible), no gene assigned. Modeling reaction required for intercellular transport, gene unknown
- 5-aminolevulinate [extracellular] + H+ [extracellular] → 5-aminolevulinate [cytoplasm] + H+ [cytoplasm]. 5-aminolevulinate transport, encoded by YALI0A03135g or YALI0A07579g or YALI0A19558g or YALI0D00495g or YALI0D17688g or YALI0E07205g or YALI0F01078g. Reaction included due to orthology and bidirectional BLAST with S. cerevisiae gene, added by getModelFromHomology
- 5-aminolevulinate [cytoplasm] → 5-aminolevulinate [mitochondrion]. 5-aminolevulinate transport, no gene assigned. Modeling reaction required for intercellular transport, gene unknown
- 5-aminolevulinate [mitochondrion] → 5-aminolevulinate [cytoplasm]. 5-aminolevulinate transport (reversible), no gene assigned. Modeling reaction required for intercellular transport, gene unknown
- ethyl acetate [cytoplasm] → ethyl acetate [extracellular]. acetic ester transport, no gene assigned. Modeling reaction required for intercellular transport, gene unknown
- adenine [extracellular] + H+ [extracellular] → adenine [cytoplasm] + H+ [cytoplasm]. adenine transport, encoded by YALI0D07392g or YALI0F30569g.
- adenine [cytoplasm] → adenine [mitochondrion]. adenine transport, no gene assigned. Modeling reaction required for intercellular transport, gene unknown
- adenine [mitochondrion] → adenine [cytoplasm]. adenine transport (reversible), no gene assigned. Modeling reaction required for intercellular transport, gene unknown
- adenosine [extracellular] + H+ [extracellular] → adenosine [cytoplasm] + H+ [cytoplasm]. adenosine transport, encoded by YALI0C23342g. Reaction included due to orthology with S. cerevisiae gene, added by getModelFromHomology
- ADP [cytoplasm] + ATP [mitochondrion] → ADP [mitochondrion] + ATP [cytoplasm]. ADP/ATP transporter, encoded by YALI0A10659g or YALI0D08228g or YALI0F19712g. Reaction included due to bidirectional BLAST with S. cerevisiae gene, added by getModelFromHomology
- ADP [peroxisome] + ATP [cytoplasm] + H+ [peroxisome] → ADP [cytoplasm] + ATP [peroxisome] + H+ [cytoplasm]. ADP/ATP transporter, encoded by YALI0E03058g. Reaction included due to orthology and bidirectional BLAST with S. cerevisiae gene, added by getModelFromHomology
- allantoate [extracellular] → allantoate [cytoplasm]. allantoate uniport, encoded by YALI0C13574g or YALI0C16907g or YALI0D05819g or YALI0D13970g or YALI0F16423g. Reaction included due to bidirectional BLAST with S. cerevisiae gene, added by getModelFromHomology
- allantoin [extracellular] → allantoin [cytoplasm]. allantoin uniport, encoded by YALI0D05621g. Reaction included due to orthology and bidirectional BLAST with S. cerevisiae gene, added by getModelFromHomology
- ammonium [extracellular] → ammonium [cytoplasm]. ammonia transport, encoded by YALI0E27203g or YALI0F12925g or YALI0F16896g. Reaction included due to orthology and bidirectional BLAST with S. cerevisiae gene, added by getModelFromHomology
- AMP [peroxisome] + ATP [cytoplasm] + H+ [peroxisome] → AMP [cytoplasm] + ATP [peroxisome] + H+ [cytoplasm]. AMP/ATP transporter, encoded by YALI0E03058g. Reaction included due to orthology and bidirectional BLAST with S. cerevisiae gene, added by getModelFromHomology
- H+ [extracellular] + biotin [extracellular] → biotin [cytoplasm] + H+ [cytoplasm]. biotin uptake, encoded by YALI0C00627g or YALI0C17281g or YALI0C17303g. Reaction included due to bidirectional BLAST with S. cerevisiae gene, added by getModelFromHomology
- choline [extracellular] + H+ [extracellular] → choline [cytoplasm] + H+ [cytoplasm]. choline transport, encoded by YALI0A18183g. Reaction included due to orthology and bidirectional BLAST with S. cerevisiae gene, added by getModelFromHomology
- choline [cytoplasm] → choline [cell envelope]. choline transport (reversible), no gene assigned. Modeling reaction required for intercellular transport, gene unknown
- choline [cell envelope] → choline [cytoplasm]. choline transport, no gene assigned. Modeling reaction required for intercellular transport, gene unknown
- coenzyme A [cytoplasm] → coenzyme A [mitochondrion]. coenzyme A transport, encoded by YALI0F15433g. Reaction included due to orthology and bidirectional BLAST with S. cerevisiae gene, added by getModelFromHomology
- cytidine [extracellular] + H+ [extracellular] → cytidine [cytoplasm] + H+ [cytoplasm]. cytidine transport, encoded by YALI0C23342g. Reaction included due to orthology with S. cerevisiae gene, added by getModelFromHomology
- cytosine [extracellular] + H+ [extracellular] → cytosine [cytoplasm] + H+ [cytoplasm]. cytosine transport, encoded by YALI0D07392g or YALI0F30569g.
- FADH2 [mitochondrion] → FADH2 [cytoplasm]. fadH2 transport, encoded by YALI0A16863g. Reaction included due to orthology with S. cerevisiae gene, added by getModelFromHomology
- glutathione [extracellular] → glutathione [cytoplasm]. glutathione transport, encoded by YALI0C22616g. Reaction curated in iYali4.0
- ATP [cytoplasm] + glutathione [cytoplasm] + H2O [cytoplasm] → ADP [cytoplasm] + glutathione [vacuole] + H+ [cytoplasm] + phosphate [cytoplasm]. reduced glutathione via ABC system, encoded by YALI0E25069g or YALI0F12089g.
- glutathione [vacuole] → glutathione [cytoplasm]. glutathione transport (reversible), encoded by YALI0E25069g or YALI0F12089g. Reaction included due to orthology with S. cerevisiae gene, added by getModelFromHomology
- glutathione [cytoplasm] → glutathione [vacuole]. glutathione transport, encoded by YALI0E25069g or YALI0F12089g. Reaction included due to orthology with S. cerevisiae gene, added by getModelFromHomology
- glycogen [cytoplasm] → glycogen [vacuole]. glycogen vacuolar 'transport' via autophagy, no gene assigned. Modeling reaction required for intercellular transport, gene unknown
- GDP [mitochondrion] + GTP [cytoplasm] + H+ [cytoplasm] → GDP [cytoplasm] + GTP [mitochondrion] + H+ [mitochondrion]. GTP/GDP translocase, encoded by YALI0C14498g. Reaction included due to orthology and bidirectional BLAST with S. cerevisiae gene, added by getModelFromHomology
- H+ [extracellular] + myo-inositol [extracellular] → H+ [cytoplasm] + myo-inositol [cytoplasm]. inositol transport, encoded by YALI0F23903g. Reaction included due to orthology and bidirectional BLAST with S. cerevisiae gene, added by getModelFromHomology
- myo-inositol [cytoplasm] → myo-inositol [endoplasmic reticulum membrane]. myo-inositol transport, cytoplasm-ER membrane, no gene assigned. Modeling reaction required for intercellular transport, gene unknown
- myo-inositol [endoplasmic reticulum membrane] → myo-inositol [cytoplasm]. myo-inositol transport, cytoplasm-ER membrane (reversible), no gene assigned. Modeling reaction required for intercellular transport, gene unknown
- iron [cytoplasm] → iron [mitochondrion]. iron (II) transport, no gene assigned. Modeling reaction required for intercellular transport, gene unknown
- isoamyl acetate [cytoplasm] → isoamyl acetate [extracellular]. isoamyl acetate transport, no gene assigned. Modeling reaction required for intercellular transport, gene unknown
- isobutyl acetate [cytoplasm] → isobutyl acetate [extracellular]. isobutyl acetate transport, no gene assigned. Modeling reaction required for intercellular transport, gene unknown
- H+ [vacuole] + L-aspartate [vacuole] → H+ [cytoplasm] + L-aspartate [cytoplasm]. L-aspartate transport, encoded by YALI0D11836g. Reaction included due to orthology and bidirectional BLAST with S. cerevisiae gene, added by getModelFromHomology
- L-aspartate [cytoplasm] + L-glutamate [peroxisome] → L-glutamate [cytoplasm] + L-aspartate [peroxisome]. aspartate-glutamate transporter, no gene assigned. Modeling reaction required for intercellular transport, gene unknown
- L-glutamate [cytoplasm] + L-aspartate [peroxisome] → L-aspartate [cytoplasm] + L-glutamate [peroxisome]. aspartate-glutamate transporter (reversible), no gene assigned. Modeling reaction required for intercellular transport, gene unknown
- H+ [cytoplasm] + L-aspartate [cytoplasm] → H+ [extracellular] + L-aspartate [extracellular]. L-aspartate transport (reversible), encoded by YALI0B16522g or YALI0B19492g or YALI0B19800g or YALI0C00451g or YALI0C09889g or YALI0C17237g or YALI0D15422g or YALI0E10219g or YALI0E20713g or YALI0F19866g. Reaction included due to orthology with S. cerevisiae gene, added by getModelFromHomology
- H+ [extracellular] + L-aspartate [extracellular] → H+ [cytoplasm] + L-aspartate [cytoplasm]. L-aspartate transport, encoded by YALI0B16522g or YALI0B19492g or YALI0B19800g or YALI0C00451g or YALI0C09889g or YALI0C17237g or YALI0D15422g or YALI0E10219g or YALI0E20713g or YALI0F19866g. Reaction included due to orthology with S. cerevisiae gene, added by getModelFromHomology
- L-aspartate [mitochondrion] + L-glutamate [cytoplasm] → L-aspartate [cytoplasm] + L-glutamate [mitochondrion]. aspartate-glutamate transporter, encoded by YALI0D26147g. Reaction included due to orthology and bidirectional BLAST with S. cerevisiae gene, added by getModelFromHomology
- L-glutamate [cytoplasm] → L-glutamate [mitochondrion]. L-glutamate transport, encoded by YALI0D26147g. Reaction included due to orthology and bidirectional BLAST with S. cerevisiae gene, added by getModelFromHomology
- L-glutamate [cytoplasm] → L-glutamate [nucleus]. L-glutamate transport, no gene assigned. Modeling reaction required for intercellular transport, gene unknown
- L-glutamate [nucleus] → L-glutamate [cytoplasm]. L-glutamate transport (reversible), no gene assigned. Modeling reaction required for intercellular transport, gene unknown
- H+ [cytoplasm] + L-glutamate [cytoplasm] → H+ [extracellular] + L-glutamate [extracellular]. L-glutamate transport (reversible), encoded by YALI0B16522g or YALI0B19492g or YALI0B19800g or YALI0C00451g or YALI0C09889g or YALI0C17237g or YALI0D15422g or YALI0E10219g or YALI0E20713g or YALI0F19866g. Reaction included due to orthology with S. cerevisiae gene, added by getModelFromHomology
- H+ [extracellular] + L-glutamate [extracellular] → H+ [cytoplasm] + L-glutamate [cytoplasm]. L-glutamate transport, encoded by YALI0B16522g or YALI0B19492g or YALI0B19800g or YALI0C00451g or YALI0C09889g or YALI0C17237g or YALI0D15422g or YALI0E10219g or YALI0E20713g or YALI0F19866g. Reaction included due to orthology with S. cerevisiae gene, added by getModelFromHomology
- H+ [vacuole] + L-glutamate [vacuole] → H+ [cytoplasm] + L-glutamate [cytoplasm]. L-glutamate transport, encoded by YALI0D11836g. Reaction included due to orthology and bidirectional BLAST with S. cerevisiae gene, added by getModelFromHomology
- (S)-lactate [extracellular] + H+ [extracellular] → (S)-lactate [cytoplasm] + H+ [cytoplasm]. L-lactate transport, encoded by YALI0C15488g or YALI0C21406g or YALI0D20108g or YALI0D24607g or YALI0E32901g.
- (S)-lactate [cytoplasm] → (S)-lactate [mitochondrion]. L-lactate transport, encoded by YALI0C15488g or YALI0C21406g or YALI0D20108g or YALI0D24607g or YALI0E32901g.
- (S)-lactate [mitochondrion] → (S)-lactate [cytoplasm]. L-lactate transport (reversible), encoded by YALI0C15488g or YALI0C21406g or YALI0D20108g or YALI0D24607g or YALI0E32901g.
- H+ [extracellular] + maltose [extracellular] → H+ [cytoplasm] + maltose [cytoplasm]. maltose transport, encoded by YALI0A14212g or YALI0B00396g. Reaction included due to orthology with S. cerevisiae gene, added by getModelFromHomology
- NAD [cytoplasm] → NAD [mitochondrion]. NAD transport, encoded by YALI0E16478g. Reaction included due to orthology and bidirectional BLAST with S. cerevisiae gene, added by getModelFromHomology
- dAMP [mitochondrion] + NAD [cytoplasm] → dAMP [cytoplasm] + NAD [mitochondrion]. NAD transport, encoded by YALI0E16478g. Reaction included due to orthology and bidirectional BLAST with S. cerevisiae gene, added by getModelFromHomology
- 0.0383 dAMP + 0.0377 dCMP + 0.0377 dGMP + 0.0383 dTMP → DNA in the cytoplasm. DNA pseudoreaction, no gene assigned.
- ATP + dAMP + 6.7751e-07 prot_Q6C2B0 → ADP + dADP in the cytoplasm. deoxyadenylate kinase (No1), encoded by YALI0F09339g.
- dADP [cytoplasm] → dADP [nucleus]. dADP transport, no gene assigned. Modeling reaction required for intercellular transport, gene unknown
- dADP [nucleus] → dADP [cytoplasm]. dADP transport (reversible), no gene assigned. Modeling reaction required for intercellular transport, gene unknown
- ADP + dADP + 6.7751e-07 prot_Q6C2B0 → ATP + dAMP in the cytoplasm. deoxyadenylate kinase (reversible) (No1), encoded by YALI0F09339g.
- AMP [mitochondrion] + NAD [cytoplasm] → AMP [cytoplasm] + NAD [mitochondrion]. NAD transport, encoded by YALI0E16478g. Reaction included due to orthology and bidirectional BLAST with S. cerevisiae gene, added by getModelFromHomology
- dGMP [mitochondrion] + NAD [cytoplasm] → dGMP [cytoplasm] + NAD [mitochondrion]. NAD transport, encoded by YALI0E16478g. Reaction included due to orthology and bidirectional BLAST with S. cerevisiae gene, added by getModelFromHomology
- H+ [cytoplasm] + ornithine [mitochondrion] → H+ [mitochondrion] + ornithine [cytoplasm]. ornithine transport, encoded by YALI0D06798g or YALI0A20988g. Identified by MENECO to produce biomass components
- H+ [cytoplasm] + ornithine [cytoplasm] → H+ [extracellular] + ornithine [extracellular]. orntithine transport (reversible), encoded by YALI0B16522g or YALI0B19338g or YALI0B19492g or YALI0B19800g or YALI0C00451g or YALI0C09889g or YALI0C17237g or YALI0E10219g or YALI0F19866g. Reaction included due to orthology with S. cerevisiae gene, added by getModelFromHomology
- H+ [extracellular] + ornithine [extracellular] → H+ [cytoplasm] + ornithine [cytoplasm]. orntithine transport, encoded by YALI0B16522g or YALI0B19338g or YALI0B19492g or YALI0B19800g or YALI0C00451g or YALI0C09889g or YALI0C17237g or YALI0E10219g or YALI0F19866g. Reaction included due to orthology with S. cerevisiae gene, added by getModelFromHomology
- H+ [extracellular] + phosphate [extracellular] → H+ [cytoplasm] + phosphate [cytoplasm]. phosphate transport, encoded by YALI0A15125g or YALI0A21307g or YALI0E23859g or YALI0E31064g. Reaction included due to orthology and bidirectional BLAST with S. cerevisiae gene, added by getModelFromHomology
- H+ [cytoplasm] + phosphate [cytoplasm] → H+ [mitochondrion] + phosphate [mitochondrion]. phosphate transport, encoded by YALI0C05753g or YALI0F14223g. Reaction included due to orthology with S. cerevisiae gene, added by getModelFromHomology
- H+ [extracellular] + S-adenosyl-L-methionine [extracellular] → H+ [cytoplasm] + S-adenosyl-L-methionine [cytoplasm]. S-adenosyl-L-methionine transport, encoded by YALI0B16522g or YALI0B19492g or YALI0B19800g or YALI0C09889g or YALI0C17237g or YALI0E10219g or YALI0F19866g. Reaction included due to bidirectional BLAST with S. cerevisiae gene, added by getModelFromHomology
- S-adenosyl-L-methionine [cytoplasm] → S-adenosyl-L-methionine [mitochondrion]. S-adenosyl-L-methionine transport, encoded by YALI0C19195g. Reaction included due to orthology and bidirectional BLAST with S. cerevisiae gene, added by getModelFromHomology
- S-adenosyl-L-methionine [mitochondrion] → S-adenosyl-L-methionine [cytoplasm]. S-adenosyl-L-methionine transport (reversible), encoded by YALI0C19195g. Reaction included due to orthology and bidirectional BLAST with S. cerevisiae gene, added by getModelFromHomology
- S-adenosyl-L-methionine [cytoplasm] → S-adenosyl-L-methionine [endoplasmic reticulum membrane]. S-adenosyl-L-methionine transport, cytoplasm-ER membrane, no gene assigned. Modeling reaction required for intercellular transport, gene unknown
- S-adenosyl-L-methionine [endoplasmic reticulum membrane] → S-adenosyl-L-methionine [cytoplasm]. S-adenosyl-L-methionine transport, cytoplasm-ER membrane (reversible), no gene assigned. Modeling reaction required for intercellular transport, gene unknown
- 2-(3-amino-3-carboxypropyl)-L-histidine + S-adenosyl-L-methionine + 3.9683e-05 prot_Q6C1E0 → 2-[3-carboxy-3-(methylammonio)propyl]-L-histidine + H+ + S-adenosyl-L-homocysteine in the cytoplasm. diphthine synthase (No1), encoded by YALI0F17138g.
- S-adenosyl-L-homocysteine [cytoplasm] → S-adenosyl-L-homocysteine [mitochondrion]. S-adenosyl-L-homocysteine transport, no gene assigned. Modeling reaction required for intercellular transport, gene unknown
- S-adenosyl-L-homocysteine [mitochondrion] → S-adenosyl-L-homocysteine [cytoplasm]. S-adenosyl-L-homocysteine transport (reversible), no gene assigned. Modeling reaction required for intercellular transport, gene unknown
- S-adenosyl-L-homocysteine [cytoplasm] → S-adenosyl-L-homocysteine [endoplasmic reticulum membrane]. S-adenosyl-L-homocysteine transport, cytoplasm-ER membrane, no gene assigned. Modeling reaction required for intercellular transport, gene unknown
- S-adenosyl-L-homocysteine [endoplasmic reticulum membrane] → S-adenosyl-L-homocysteine [cytoplasm]. S-adenosyl-L-homocysteine transport, cytoplasm-ER membrane (reversible), no gene assigned. Modeling reaction required for intercellular transport, gene unknown
- L-histidine + S-adenosyl-L-methionine + 0.007716 prot_Q6C5G4 → H+ + N(pros)-methyl-L-histidine + S-adenosyl-L-homocysteine in the cytoplasm. hnRNP arginine N-methyltransferase (No1), encoded by YALI0E18282g.
- nicotinamide + S-adenosyl-L-methionine + 3.9683e-05 prot_Q6CHE9 → 1-methylnicotinamide + S-adenosyl-L-homocysteine in the cytoplasm. nicotinamide N-methyltransferase (No1), encoded by YALI0A09636g.
- H+ [extracellular] + S-methyl-L-methionine [extracellular] → H+ [cytoplasm] + S-methyl-L-methionine [cytoplasm]. S-methylmethionine permease, encoded by YALI0B16522g or YALI0B19800g or YALI0C09889g. Reaction included due to bidirectional BLAST with S. cerevisiae gene, added by getModelFromHomology
- H+ [extracellular] + sodium [cytoplasm] → H+ [cytoplasm] + sodium [extracellular]. sodium proton antiporter, encoded by YALI0C00759g or YALI0E02156g. Reaction included due to orthology with S. cerevisiae gene, added by getModelFromHomology
- sulphate [extracellular] → sulphate [cytoplasm]. sulfate uniport, encoded by YALI0B17930g. Reaction included due to orthology and bidirectional BLAST with S. cerevisiae gene, added by getModelFromHomology
- TDP [cytoplasm] → TDP [mitochondrion]. thiamine diphosphate transport, encoded by YALI0F20262g. Reaction included due to orthology with S. cerevisiae gene, added by getModelFromHomology
- H+ [extracellular] + thiamine [extracellular] → H+ [cytoplasm] + thiamine [cytoplasm]. thiamine transport, encoded by YALI0D19756g. Reaction curated in iYali4.0
- UDP-D-galactose [cytoplasm] → UDP-D-galactose [Golgi]. UDPgalactose transport, encoded by YALI0E22957g. Reaction included due to orthology with S. cerevisiae gene, added by getModelFromHomology
- H+ [extracellular] + uracil [extracellular] → H+ [cytoplasm] + uracil [cytoplasm]. uracil transport, encoded by YALI0D05621g. Reaction included due to orthology and bidirectional BLAST with S. cerevisiae gene, added by getModelFromHomology
- ribose-5-phosphate + uracil + 7.6947e-07 prot_Q6CC39 → H2O + pseudouridine 5'-phosphate in the cytoplasm. yUMP synthetase (No1), encoded by YALI0C12749g.
- H2O + pseudouridine 5'-phosphate + 7.6947e-07 prot_Q6CC39 → ribose-5-phosphate + uracil in the cytoplasm. yUMP synthetase (reversible) (No1), encoded by YALI0C12749g.
- H+ [extracellular] + uridine [extracellular] → H+ [cytoplasm] + uridine [cytoplasm]. uridine transport, encoded by YALI0D05621g. Reaction included due to orthology and bidirectional BLAST with S. cerevisiae gene, added by getModelFromHomology
- FMN [mitochondrion] + H+ [cytoplasm] + UMP [mitochondrion] + UTP [cytoplasm] → FMN [cytoplasm] + H+ [mitochondrion] + UMP [cytoplasm] + UTP [mitochondrion]. UTP transport, encoded by YALI0F05500g. Reaction included due to orthology and bidirectional BLAST with S. cerevisiae gene, added by getModelFromHomology
- UMP [cytoplasm] → UMP [nucleus]. UMP transport, no gene assigned. Modeling reaction required for intercellular transport, gene unknown
- UMP [nucleus] → UMP [cytoplasm]. UMP transport (reversible), no gene assigned. Modeling reaction required for intercellular transport, gene unknown
- 0.0757 AMP + 0.0578 CMP + 0.093 GMP + 0.0623 UMP → RNA in the cytoplasm. RNA pseudoreaction, no gene assigned.
- 2 H+ [cytoplasm] + UMP [mitochondrion] + UTP [cytoplasm] → 2 H+ [mitochondrion] + UMP [cytoplasm] + UTP [mitochondrion]. UTP/UMP antiport, encoded by YALI0F05500g. Reaction included due to orthology and bidirectional BLAST with S. cerevisiae gene, added by getModelFromHomology
- H2O [extracellular] → H2O [cytoplasm]. water diffusion, encoded by YALI0F01210g. Reaction included due to bidirectional BLAST with S. cerevisiae gene, added by getModelFromHomology
- O-acetylcarnitine [peroxisome] → O-acetylcarnitine [cytoplasm]. acetylcarnitine transport, no gene assigned. Modeling reaction required for intercellular transport, gene unknown
- (R)-carnitine [mitochondrion] + O-acetylcarnitine [cytoplasm] → (R)-carnitine [cytoplasm] + O-acetylcarnitine [mitochondrion]. carnithine-acetylcarnithine carrier, encoded by YALI0C02431g. Reaction included due to orthology and bidirectional BLAST with S. cerevisiae gene, added by getModelFromHomology
- (R)-carnitine [cytoplasm] → (R)-carnitine [peroxisome]. carnitine transport, no gene assigned. Modeling reaction required for intercellular transport, gene unknown
- (R)-carnitine [cytoplasm] + O-acetylcarnitine [peroxisome] → (R)-carnitine [peroxisome] + O-acetylcarnitine [cytoplasm]. carnitine-acetylcarnitine carrier, no gene assigned. Modeling reaction required for intercellular transport, gene unknown
- O-acetylcarnitine [cytoplasm] → O-acetylcarnitine [mitochondrion]. O-acetylcarnintine transport into mitochondria, no gene assigned. Modeling reaction required for intercellular transport, gene unknown
- (R)-carnitine [cytoplasm] → (R)-carnitine [extracellular]. L-carnitine transport (reversible), encoded by YALI0C07678g. Reaction included due to orthology and bidirectional BLAST with S. cerevisiae gene, added by getModelFromHomology
- (R)-carnitine [extracellular] → (R)-carnitine [cytoplasm]. L-carnitine transport, encoded by YALI0C07678g. Reaction included due to orthology and bidirectional BLAST with S. cerevisiae gene, added by getModelFromHomology
- ADP [cytoplasm] → ADP [nucleus]. ADP transport, no gene assigned. Modeling reaction required for intercellular transport, gene unknown
- ADP [cytoplasm] → ADP [endoplasmic reticulum]. ADP transport, no gene assigned. Modeling reaction required for intercellular transport, gene unknown
- AMP [nucleus] → AMP [cytoplasm]. AMP transport, no gene assigned. Modeling reaction required for intercellular transport, gene unknown
- ATP [cytoplasm] → ATP [nucleus]. ATP diffusion, no gene assigned. Modeling reaction required for intercellular transport, gene unknown
- ATP [cytoplasm] → ATP [endoplasmic reticulum]. ATP transport, no gene assigned. Modeling reaction required for intercellular transport, gene unknown
- carbon dioxide + H2O → H+ + bicarbonate in the mitochondrion. bicarbonate formation, no gene assigned. Manual curation
- H+ + bicarbonate → carbon dioxide + H2O in the mitochondrion. bicarbonate formation (reversible), no gene assigned. Manual curation
- H2O + carbon dioxide → H+ + bicarbonate in the nucleus. bicarbonate formation, no gene assigned. Manual curation
- H+ + bicarbonate → H2O + carbon dioxide in the nucleus. bicarbonate formation (reversible), no gene assigned. Manual curation
- bicarbonate [nucleus] → bicarbonate [cytoplasm]. bicarbonate transport (reversible), no gene assigned. Modeling reaction required for intercellular transport, gene unknown
- bicarbonate [cytoplasm] → bicarbonate [nucleus]. bicarbonate transport, no gene assigned. Modeling reaction required for intercellular transport, gene unknown
- bicarbonate + H+ → carbon dioxide + H2O in the cytoplasm. bicarbonate formation (reversible), no gene assigned. Manual curation
- carbon dioxide + H2O → bicarbonate + H+ in the cytoplasm. bicarbonate formation, no gene assigned. Manual curation
- H2O + carbon dioxide → H+ + bicarbonate in the extracellular. bicarbonate formation, no gene assigned. Manual curation
- H+ + bicarbonate → H2O + carbon dioxide in the extracellular. bicarbonate formation (reversible), no gene assigned. Manual curation
- carbon dioxide [cytoplasm] → carbon dioxide [endoplasmic reticulum]. CO2 transport, no gene assigned. Modeling reaction required for intercellular transport, gene unknown
- carbon dioxide [nucleus] → carbon dioxide [cytoplasm]. CO2 transport, no gene assigned. Modeling reaction required for intercellular transport, gene unknown
- carbon dioxide [cytoplasm] → carbon dioxide [peroxisome]. CO2 transport, no gene assigned. Modeling reaction required for intercellular transport, gene unknown
- carbon dioxide [cytoplasm] → carbon dioxide [mitochondrion]. CO2 transport, no gene assigned. Modeling reaction required for intercellular transport, gene unknown
- carbon dioxide [cytoplasm] → carbon dioxide [extracellular]. CO2 transport, no gene assigned. Modeling reaction required for intercellular transport, gene unknown
- coenzyme A [cytoplasm] → coenzyme A [endoplasmic reticulum]. coenzyme A transport, no gene assigned. Modeling reaction required for intercellular transport, gene unknown
- coenzyme A [cytoplasm] → coenzyme A [nucleus]. coenzyme A transport, no gene assigned. Modeling reaction required for intercellular transport, gene unknown
- coenzyme A [peroxisome] → coenzyme A [cytoplasm]. coenzyme A transport, no gene assigned. Modeling reaction required for intercellular transport, gene unknown
- deoxycytidine [extracellular] → deoxycytidine [cytoplasm]. deoxycytidine transport, no gene assigned. Modeling reaction required for intercellular transport, gene unknown
- 2'-deoxyuridine [extracellular] → 2'-deoxyuridine [cytoplasm]. deoxyuridine transport, no gene assigned. Modeling reaction required for intercellular transport, gene unknown
- diphosphate [cytoplasm] → diphosphate [peroxisome]. diphosphate transport, no gene assigned. Modeling reaction required for intercellular transport, gene unknown
- formate [mitochondrion] → formate [cytoplasm]. formate transport, no gene assigned. Modeling reaction required for intercellular transport, gene unknown
- formate [cytoplasm] → formate [extracellular]. formate transport (reversible), no gene assigned. Modeling reaction required for intercellular transport, gene unknown
- formate [extracellular] → formate [cytoplasm]. formate transport, no gene assigned. Modeling reaction required for intercellular transport, gene unknown
- GDP [Golgi] → GDP [cytoplasm]. GDP transport, no gene assigned. Modeling reaction required for intercellular transport, gene unknown
- GDP [cytoplasm] → GDP [nucleus]. GDP transport, no gene assigned. Modeling reaction required for intercellular transport, gene unknown
- guanosine [extracellular] → guanosine [cytoplasm]. guanosine transport, no gene assigned. Modeling reaction required for intercellular transport, gene unknown
- guanosine [cytoplasm] → guanosine [mitochondrion]. guanosine transport, no gene assigned. Modeling reaction required for intercellular transport, gene unknown
- H+ [extracellular] → H+ [cytoplasm]. H+ diffusion, no gene assigned. Modeling reaction required for intercellular transport, gene unknown
- H+ [cytoplasm] → H+ [endoplasmic reticulum]. H+ diffusion, no gene assigned. Modeling reaction required for intercellular transport, gene unknown
- H+ [cytoplasm] → H+ [Golgi]. H+ diffusion, no gene assigned. Modeling reaction required for intercellular transport, gene unknown
- H+ [cytoplasm] → H+ [lipid particle]. H+ diffusion, no gene assigned. Modeling reaction required for intercellular transport, gene unknown
- H+ [cytoplasm] → H+ [nucleus]. H+ diffusion, no gene assigned. Modeling reaction required for intercellular transport, gene unknown